# Cell division > cell cycle organisation > cell cycle control > CYCLIN-dependent protein kinase complex > catalytic component CDKA

Organism: Cucumis sativus
Source: MapMan bin assignment (MapMan store resource 536)

Genes assigned to this bin (2):
- csav3_7g016240
- csav3_5g035600

Identifier: 13.2.1.2.1
Parent bin: Cell division > cell cycle organisation > cell cycle control > CYCLIN-dependent protein kinase complex
